Organism: Eragrostis curvula
Source: MapMan bin assignment (PLAZA 5.0)

Genes assigned to this bin (1):
- EJB05_23227

MapMan bin: Lipid metabolism > glycerolipid biosynthesis > phosphatidate > plastidial phosphatidate biosynthesis > glycerol-3-phosphate acyltransferase (ATS1)
Identifier: 5.2.1.1.2
Parent bin: Lipid metabolism > glycerolipid biosynthesis > phosphatidate > plastidial phosphatidate biosynthesis
